A KEGG organism pathway
Organism: Bactrocera dorsalis (oriental fruit fly) (Eukaryotes > Animals > Insects > Diptera)
Genes are placed on KEGG's reference pathway by orthology. The organism may not use every step.

Interactions and regulation (reference wiring, genes placed by orthology)
- usp/105226312 [NR1H1] induces expression of Dronc, br and Eip93F.
- Eip93F induces expression of hid, Dark, Dronc and Drice/105225809 [CASP7]/105225811 [CASP7].
- br induces expression of Dronc, hid and Drice/105225809 [CASP7]/105225811 [CASP7].
- Debcl inhibits Buffy.
- Buffy inhibits the complex of Drp1 + Debcl.
- Buffy indirectly inhibits Dark.
- Dark activates Dronc.
- Dronc activates Drice/105225809 [CASP7]/105225811 [CASP7].
- Drice/105225809 [CASP7]/105225811 [CASP7] inhibits bic, 105234127 [LMNB]/105228118 [LMNB], eIF5 and Parp1.
- 105231965 [CASP8] activates Drice/105225809 [CASP7]/105225811 [CASP7].
- Bruce inhibits grim.
- Egfr activates Ras85D.
- Ras85D activates 105230355 [BRAF].
- 105230355 [BRAF] activates rl.
- rl inhibits hid.
- The complex of hpo + wts induces expression of hid.
- Traf4 activates Ask1.
- Ask1 indirectly activates bsk.
- bsk activates Jra and kay/105232604 [FOSLN] by phosphorylation.
- kay/105232604 [FOSLN] induces expression of hid and puc.
- puc inhibits bsk.
- Jra induces expression of hid and puc.
- tefu activates p53.
- p53 induces expression of grim and hid.
- mei-41 activates p53.
- egr activates wgn.
- wgn activates Traf6.
- Traf6 activates 105233323 [MAP3K7].

Genes
- 105226312: ecdysone receptor [K14034]
- usp (105225648): protein ultraspiracle [K14030]
- Dronc (105224480): caspase Dronc [K20009; EC 3.4.22.-]
- br (105228220): broad-complex core protein isoforms 1/2/3/4/5 isoform X2 [K02174]
- Eip93F (105226331): uncharacterized protein LOC105226331 isoform X1 [K20015]
- hid (125778591): cell death protein hid isoform X1 [K20016]
- 105225809: caspase-3 [K04397; EC 3.4.22.60]
- 105225811: caspase-3 [K04397; EC 3.4.22.60]
- Drice (105226336): caspase [K04397; EC 3.4.22.60]
- Dark (105222683): uncharacterized protein LOC105222683 isoform X1 [K02084]
- Debcl (105222346): bcl-2-related ovarian killer protein homolog B [K02561]
- Buffy (105222347): bcl-2-related ovarian killer protein [K20017]
- Drp1 (105232535): dynamin-1-like protein [K17065; EC 3.6.5.5]
- Marf (105224925): transmembrane GTPase Marf isoform X1 [K06030; EC 3.6.5.-]
- 105233537: cytochrome c-2 [K08738]
- Cyt-c-p (105233538): cytochrome c-2 [K08738]
- 105234049: translocator protein [K05770]
- AIF (105228745): putative apoptosis-inducing factor 1, mitochondrial isoform X1 [K04727; EC 1.-.-.-]
- Miro (105224632): mitochondrial Rho GTPase isoform X1 [K07870; EC 3.6.5.-]
- Bruce (105227039): baculoviral IAP repeat-containing protein 6 isoform X1 [K10586; EC 2.3.2.23]
- Prx4 (105225038): peroxiredoxin-2 isoform X2 [K03386; EC 1.11.1.24]
- grim (109579408): cell death protein Grim [K20018]
- crc (105224058): uncharacterized protein LOC105224058 isoform X1 [K04374]
- HtrA2 (105229787): serine protease HTRA2, mitochondrial [K08669; EC 3.4.21.108]
- 105231965: caspase-8 [K04398; EC 3.4.22.61]
- 105230502: caspase-1 [K20008; EC 3.4.22.-]
- bic (105232870): transcription factor BTF3 homolog 4 [K01527]
- eIF5 (105226150): eukaryotic translation initiation factor 5 [K03262]
- 105234127: lamin Dm0 [K07611]
- 105228118: lamin-C isoform X1 [K07611]
- Parp1 (105227145): poly [ADP-ribose] polymerase isoform X1 [K24070; EC 2.4.2.30]
- Egfr (105222837): epidermal growth factor receptor isoform X1 [K04361; EC 2.7.10.1]
- Ras85D (105229606): ras-like protein 1 [K07827]
- 105230355: raf homolog serine/threonine-protein kinase Raf [K04365; EC 2.7.11.1]
- rl (105223761): mitogen-activated protein kinase ERK-A [K04371; EC 2.7.11.24]
- hpo (105226281): serine/threonine-protein kinase hippo [K04412]
- wts (105225859): serine/threonine-protein kinase Warts [K08791; EC 2.7.11.1]
- Traf4 (115065719): TNF receptor-associated factor 4 isoform X1 [K09848]
- Ask1 (105230906): mitogen-activated protein kinase kinase kinase 15 [K04426; EC 2.7.11.25]
- egr (105230692): protein eiger [K16678]
- wgn (105225011): putative uncharacterized protein DDB_G0285119 [K16679]
- Traf6 (105232033): TNF receptor-associated factor 6 [K03175; EC 2.3.2.27]
- 105233323: mitogen-activated protein kinase kinase kinase 7 [K04427; EC 2.7.11.25]
- bsk (105229652): stress-activated protein kinase JNK [K04440; EC 2.7.11.24]
- Jra (105226243): transcription factor Jra [K04448]
- 105232604: transcription factor kayak [K09031]
- kay (125779946): transcription factor kayak [K09031]
- puc (105233931): dual specificity protein phosphatase 15 isoform X1 [K20216; EC 3.1.3.16, 3.1.3.48]
- tefu (105233045): serine/threonine-protein kinase ATM isoform X1 [K04728; EC 2.7.11.1]
- mei-41 (105234044): serine/threonine-protein kinase ATR [K06640; EC 2.7.11.1]
- p53 (105231827): cellular tumor antigen p53 [K10149]

Name of this pathway: Apoptosis - fly - Bactrocera dorsalis (oriental fruit fly)
KEGG pathway bdr04214
Class: Cellular Processes > Cell growth and death
